Organism: Glycine max
Source: MapMan bin assignment (MapMan store resource 533)

Component PIG-A (2):
LOC100775466, LOC100796055

Component PIG-C (1):
- LOC100796558 (phosphatidylinositol N-acetylglucosaminyltransferase subunit C)

Component PIG-H (2):
LOC100527050, LOC100795421

Component PIG-P (2):
LOC100793957, LOC100802825

Component PIG-Q (2):
LOC100793897, LOC100805383

Component PIG-Y (1):
LOC100797416

MapMan bin: Protein modification > lipidation > glycophosphatidylinositol (GPI) anchor addition > GPI pre-assembly > GPI N-acetylglucosamine transferase complex
Identifier: 18.3.4.1.1
Parent bin: Protein modification > lipidation > glycophosphatidylinositol (GPI) anchor addition > GPI pre-assembly
Child terms with annotated genes: Protein modification > lipidation > glycophosphatidylinositol (GPI) anchor addition > GPI pre-assembly > GPI N-acetylglucosamine transferase complex > component PIG-A (2); Protein modification > lipidation > glycophosphatidylinositol (GPI) anchor addition > GPI pre-assembly > GPI N-acetylglucosamine transferase complex > component PIG-C (1); Protein modification > lipidation > glycophosphatidylinositol (GPI) anchor addition > GPI pre-assembly > GPI N-acetylglucosamine transferase complex > component PIG-H (2); Protein modification > lipidation > glycophosphatidylinositol (GPI) anchor addition > GPI pre-assembly > GPI N-acetylglucosamine transferase complex > component PIG-P (2); Protein modification > lipidation > glycophosphatidylinositol (GPI) anchor addition > GPI pre-assembly > GPI N-acetylglucosamine transferase complex > component PIG-Q (2); Protein modification > lipidation > glycophosphatidylinositol (GPI) anchor addition > GPI pre-assembly > GPI N-acetylglucosamine transferase complex > component PIG-Y (1)
